Organism: Haloferax volcanii DS2. Proteins placed by automatic annotation (unreviewed entries).

Sub-pathway: AMP from ADP
Step 1 of 1: adenylate kinase (EC 2.7.4.3). Genes: adk1 (HVO_2496, D4GTQ6)
  AMP + ATP = 2 ADP [RHEA:12973]

Pathway: AMP biosynthesis via salvage pathway (purine metabolism) in Haloferax volcanii DS2.
